Citrate cycle (TCA cycle) in Chlamydophila abortus (strain S26/3)
Subsystem of Path2Models BMID000000141383, a genome-scale metabolic model of Chlamydophila abortus (strain S26/3). It holds 21 reactions and 21 genes.
The model assigns no subsystems; reactions are grouped by the KEGG pathway of their KEGG reaction, so a group may be only a fragment of its pathway. Arrows are two-way because the pipeline did not curate directions.

1. oxalosuccinate carboxy-lyase (2-oxoglutarate-forming), EC 1.1.1.41, 1.1.1.42, 4.1.1.-
   H(+) + oxalatosuccinate(3-) ⇌ CO(2) + 2-oxoglutarate  (intracellular)

2. R00621, EC 1.2.4.2
   2 H(+) + 2-oxoglutarate + Thiamine diphosphate ⇌ CO(2) + 3-Carboxy-1-hydroxypropyl-ThPP  (intracellular)
   Genes: CAB406 or CAB214 or CAB407 or CAB902

3. R03316, EC 1.2.4.2
   [Dihydrolipoyllysine-residue succinyltransferase] S-succinyldihydrolipoyllysine + Thiamine diphosphate ⇌ 3-Carboxy-1-hydroxypropyl-ThPP + Enzyme N6-(lipoyl)lysine  (intracellular)
   Genes: CAB406 or CAB214 or CAB407 or CAB902

4. R03270, EC 1.2.4.1
   H(+) + [Dihydrolipoyllysine-residue acetyltransferase] S-acetyldihydrolipoyllysine + Thiamine diphosphate ⇌ 2-Hydroxyethyl-ThPP + Enzyme N6-(lipoyl)lysine  (intracellular)
   Genes: CAB463 or CAB464 or CAB462 or CAB902

5. pyruvate:thiamin diphosphate acetaldehydetransferase (decarboxylating), EC 1.2.4.1, 2.2.1.6, 4.1.1.1
   H(+) + H(+) + pyruvate + Thiamine diphosphate ⇌ CO(2) + 2-Hydroxyethyl-ThPP  (intracellular)
   Genes: CAB463 or CAB464 or CAB462 or CAB902 or MetaCyc_GJB0_476_MONOMER or MetaCyc_GJB0_477_MONOMER

6. GTP:oxaloacetate carboxy-lyase (adding GTP;phosphoenolpyruvate-forming), EC 4.1.1.32
   H(+) + oxaloacetate + GTP ⇌ CO(2) + GDP(2-) + phosphoenolpyruvate  (intracellular)
   Genes: CAB884 or MetaCyc_GJB0_906_MONOMER

7. ITP:oxaloacetate carboxy-lyase (adding ITP; phosphoenolpyruvate-forming), EC 4.1.1.32, 4.1.1.49
   H(+) + CO(2) + phosphoenolpyruvate + IDP ⇌ ITP(3-) + oxaloacetate  (intracellular)
   Genes: CAB884

8. Succinate:CoA ligase (IDP-forming), EC 6.2.1.4
   H(+) + phosphate + IDP + succinyl-CoA(5-) ⇌ CoA + succinate(2-) + ITP(3-)  (intracellular)
   Genes: CAB751 or CAB752

9. Succinate:CoA ligase (ADP-forming), EC 6.2.1.4, 6.2.1.5
   ADP + phosphate + succinyl-CoA(5-) ⇌ CoA + succinate(2-) + ATP  (intracellular)
   Genes: CAB751 or CAB752

10. Succinate:CoA ligase (GDP-forming), EC 6.2.1.4
   H(+) + CoA + succinate(2-) + GTP ⇌ GDP(2-) + phosphate + succinyl-CoA(5-)  (intracellular)
   Genes: CAB751 or CAB752

11. succinyl-CoA:enzyme N6-(dihydrolipoyl)lysine S-succinyltransferase, EC 2.3.1.61
   dihydrolipoylprotein + succinyl-CoA(5-) ⇌ CoA + [Dihydrolipoyllysine-residue succinyltransferase] S-succinyldihydrolipoyllysine  (intracellular)
   Genes: CAB214 or CAB407 or CAB406 or CAB902

12. 2-oxoglutarate:ferredoxin oxidoreductase (decarboxylating), EC 1.2.7.3
   2 H(+) + CO(2) + 2 reduced ferredoxin + succinyl-CoA(5-) ⇌ CoA + 2 oxidized ferredoxin + 2-oxoglutarate  (intracellular)
   Genes: CAB214 or CAB406 or CAB407 or CAB902

13. pyruvate:ferredoxin 2-oxidoreductase (CoA-acetylating), EC 1.2.7.-, 1.2.7.1
   H(+) + CO(2) + reduced ferredoxin + acetyl-CoA(4-) ⇌ CoA + oxidized ferredoxin + pyruvate  (intracellular)
   Genes: CAB462 or CAB463 or CAB464 or CAB902

14. Succinate:ubiquinone oxidoreductase, EC 1.3.5.1
   succinate(2-) + Ubiquinone ⇌ Ubiquinol + fumarate(2-)  (intracellular)
   Genes: CAB936 or CAB937 or CAB938

15. (S)-malate hydro-lyase (fumarate-forming), EC 4.2.1.2
   H2O + fumarate(2-) ⇌ (S)-malate  (intracellular)
   Genes: CAB715 or MetaCyc_GJB0_736_MONOMER

16. (S)-malate:NAD+ oxidoreductase, EC 1.1.1.299, 1.1.1.37, 1.1.1.38
   H(+) + NADH(2-) + oxaloacetate ⇌ NAD(+) + (S)-malate  (intracellular)
   Genes: CAB701 or MetaCyc_GJB0_721_MONOMER

17. enzyme N6-(dihydrolipoyl)lysine:NAD+ oxidoreductase, EC 1.8.1.4
   H(+) + NADH(2-) + Enzyme N6-(lipoyl)lysine ⇌ dihydrolipoylprotein + NAD(+)  (intracellular)
   Genes: CAB902 or CAB214 or CAB406 or CAB407 or CAB319 or CAB462 or CAB463 or CAB464

18. acetyl-CoA:enzyme N6-(dihydrolipoyl)lysine S-acetyltransferase, EC 2.3.1.12
   dihydrolipoylprotein + acetyl-CoA(4-) ⇌ CoA + [Dihydrolipoyllysine-residue acetyltransferase] S-acetyldihydrolipoyllysine  (intracellular)
   Genes: CAB462 or CAB463 or CAB464 or CAB902

19. ATP:oxaloacetate carboxy-lyase (transphosphorylating;phosphoenolpyruvate-forming), EC 4.1.1.49
   CO(2) + ADP + phosphoenolpyruvate ⇌ ATP + oxaloacetate  (intracellular)
   Genes: CAB884

20. acetyl-CoA:oxaloacetate C-acetyltransferase (thioester-hydrolysing), EC 2.3.3.1, 2.3.3.3, 4.1.3.7
   H2O + acetyl-CoA(4-) + oxaloacetate ⇌ H(+) + CoA + citrate  (intracellular)

21. citrate hydro-lyase (cis-aconitate-forming), EC 4.2.1.3, 4.2.1.4
   H2O + cis-aconitate(3-) ⇌ citrate  (intracellular)